L-tyrosine biosynthesis in Cryobacterium tagatosivorans

Class: Amino-acid biosynthesis. Proteins placed by automatic annotation (unreviewed entries).

Sub-pathway: (4-hydroxyphenyl)pyruvate from prephenate (NAD(+) route)
Step 1 of 1: prephenate dehydrogenase (EC 1.3.1.12). Genes: E3O23_09180 (A0A4R8UFU4)
  prephenate + NAD(+) = 3-(4-hydroxyphenyl)pyruvate + CO2 + NADH [RHEA:13869]
